MapMan bin: Protein modification > methylation > protein-S-isoprenylcysteine O-carboxy-methyltransferase
Species: Arabidopsis thaliana
Database: MapMan bin assignment (PLAZA 5.0)
Identifier: 18.10.4
Parent bin: Protein modification > methylation

Genes assigned to this bin (2):
- STE14A (S-isoprenylcysteine O-methyltransferase)
- ATSTE14B (Isoprenylcysteine carboxyl methyltransferase (ICMT) family)
